NAD(+) biosynthesis in Legionella erythra

Class: Cofactor biosynthesis. Proteins placed by automatic annotation (unreviewed entries).

Sub-pathway: iminoaspartate from L-aspartate (oxidase route)
Step 1 of 1: L-aspartate oxidase (EC 1.4.3.16). Genes: nadB (Lery_2623, A0A0W0TFT7)
  L-aspartate + O2 = iminosuccinate + H2O2 [RHEA:25876]

Sub-pathway: nicotinate D-ribonucleotide from quinolinate
Step 1 of 1: nicotinate-nucleotide diphosphorylase (carboxylating) (EC 2.4.2.19). Genes: nadC (Lery_2630, A0A0W0TFS2)
  nicotinate beta-D-ribonucleotide + CO2 + diphosphate = quinolinate + 5-phospho-alpha-D-ribose 1-diphosphate + 2 H(+) [RHEA:12733]

Sub-pathway: deamido-NAD(+) from nicotinate D-ribonucleotide
Step 1 of 1: nicotinate-nucleotide adenylyltransferase (EC 2.7.7.18). Genes: nadD (Lery_1135, A0A0W0TR35)
  nicotinate beta-D-ribonucleotide + ATP + H(+) = deamido-NAD(+) + diphosphate [RHEA:22860]

Sub-pathway: NAD(+) from deamido-NAD(+) (L-Gln route)
Step 1 of 1: NAD(+) synthase (glutamine-hydrolyzing) (EC 6.3.5.1). Genes: nadE (Lery_2010, A0A0W0TJH5)
  deamido-NAD(+) + L-glutamine + ATP + H2O = L-glutamate + AMP + diphosphate + NAD(+) + H(+) [RHEA:24384]

Not placed at a step:
Other members. Genes: nadA (Lery_2622, A0A0W0TFU1)
